Organism: Arabidopsis thaliana
Source: MapMan bin assignment (PLAZA 5.0)

Subunit alpha (3):
AT1G29310, AT1G78720, AT2G34250

Subunit beta (3):
AT3G60540, AT5G60460, SEC61 BETA

Subunit gamma (2):
- AT3G48570 (secE/sec61-gamma protein transport protein)
- AT5G50460 (secE/sec61-gamma protein transport protein)

MapMan bin: Protein translocation > endoplasmic reticulum > co-translational insertion system > Sec61 subcomplex
Identifier: 23.3.1.3
Parent bin: Protein translocation > endoplasmic reticulum > co-translational insertion system
Child terms with annotated genes: Protein translocation > endoplasmic reticulum > co-translational insertion system > Sec61 subcomplex > subunit alpha (3); Protein translocation > endoplasmic reticulum > co-translational insertion system > Sec61 subcomplex > subunit beta (3); Protein translocation > endoplasmic reticulum > co-translational insertion system > Sec61 subcomplex > subunit gamma (2)
